Ligand: GPC3
Organism: Ovis aries

Receptors in cell-cell communication lists:
1. CD81: listed by ConnectomeDB2025; inferred from the human pair; PMID 23665349
2. IGF1R: listed by ConnectomeDB2025; inferred from the human pair; PMID 18413366
3. LRRTM4: listed by ConnectomeDB2025; inferred from the human pair; PMID 23911103